2127028.3 (emmamglass/ProbioticsAndWomensHealth): Amino sugar and nucleotide sugar metabolism
Organism: Candidatus Ornithobacterium hominis
16 reactions and 20 genes.
The model file names no subsystems; reactions are grouped by the subsystem or pathway that their identifiers have in BiGG, VMH, KEGG or MetaCyc, so a group may be only a fragment of its pathway.
Gene identifiers with a prefix, such as cjs:CJS3_1411, appear to be sequence matches in KEGG and can belong to other species.

1. CTP:pseudaminate cytidylyltransferase (rxn16684_c), EC 2.7.7.81
   CTP + 5,7-Bis(acetylamino)-3,5,7,9-tetradeoxy-L-glycero-alpha-L-manno-2-nonulopyranosonic acid -> CMP-5,7-diacetamido-3,5,7,9-tetradeoxy-L-glycero-alpha-L-manno-non-2-ulopyranosonate + PPi + H+  (cytosol)
   Genes: cjs:CJS3_1411

2. rxn07474 (rxn07474_c), EC 2.6.1.87, 2.6.1.92
   UDP-L-Ara4O + L-Glutamate <-> UDP-L-Ara4N + 2-Oxoglutarate  (cytosol)
   Genes: hpak:JT17_03390

3. UDP-N-acetyl-D-glucosamine 2-epimerase (rxn00297_c), EC 5.1.3.14
   UDP-N-acetylglucosamine <-> UDP-N-acetyl-D-mannosamine  (cytosol)
   Genes: shg:Sph21_1828

4. Udp-N-Acetylglucosamine Hydro-Lyase (Inverting; Udp-2-Acetamido-2,6-Dideoxy-Beta-L-Arabino-Hexos-4-Ulose-Forming) (rxn16543_c), EC 4.2.1.115
   UDP-N-acetylglucosamine -> UDP-2-acetamido-2,6-dideoxy-beta-L-arabino-4-hexulose + H2O  (cytosol)
   Genes: gah:GAH_01467 or dal:Dalk_0626

5. Atp:D-Glucosamine 6-Phosphotransferase (rxn31936_c), EC 2.7.1.1, 2.7.1.8
   GLUM + ATP <-> D-Glucosamine phosphate + ADP + H+  (cytosol)
   Genes: cnr:EB819_00505

6. D-Glucosamine-6-Phosphate Aminohydrolase (Ketol Isomerizing) (rxn15061_c), EC 3.5.99.6
   H2O + D-Glucosamine phosphate <-> NH3 + 6-O-phosphonato-beta-D-fructofuranose  (cytosol)
   Genes: orh:Ornrh_0606

7. Udp-4-Deoxy-4-Formamido-L-Arabinose:Undecaprenyl-Phosphate 4-Deoxy-4-Formamido-L-Arabinosyltransferase (rxn07476_c), EC 2.4.2.-, 2.7.8.30
   UDP-L-Ara4FN + H+ + Undecaprenylphosphate <-> Undecaprenyl phosphate alpha-L-Ara4FN + UDP  (cytosol)
   Genes: dbr:Deba_2097

8. chitobiose N-acetylglucosaminohydrolase (rxn15005_c), EC 3.2.1.52
   Chitobiose + H2O <-> 2 N-Acetyl-beta-D-glucosamine  (cytosol)
   Genes: ori:Q785_00765 or orh:Ornrh_1985 or smb:smi_1537 or gdj:Gdia_1396 or emg:BBD33_02070

9. N-acetyl-D-glucosamine 2-epimerase (rxn15161_c), EC 5.1.3.8
   N-Acetyl-beta-D-glucosamine <-> N-Acetyl-D-mannosamine  (cytosol)
   Genes: bdh:GV66_21895

10. N-Acetylneuraminate pyruvate-lyase (N-acetyl-D-mannosamine-forming) (rxn15267_c), EC 4.1.3.3
   5-acetamido-3,5-dideoxy-D-glycero-beta-D-galacto-non-2-ulopyranosonate <-> N-Acetyl-D-mannosamine + Pyruvate  (cytosol)
   Genes: orh:Ornrh_2120

11. UDP-N-acetylmuramate:NADP+ oxidoreductase (rxn02285_c), EC 1.1.1.158, 1.3.1.98
   UDP-MurNAc + NADP <-> UDP-N-acetylglucosamine enolpyruvate + NADPH + H+  (cytosol)
   Genes: orh:Ornrh_1391

12. UDP-N-acetylmuramate:NADP+ oxidoreductase (rxn02284_c), EC 1.1.1.158, 1.3.1.98
   UDP-MurNAc + NAD <-> NADH + H+ + UDP-N-acetylglucosamine enolpyruvate  (cytosol)
   Genes: orh:Ornrh_1391

13. UDP-N-acetyl-D-glucosamine:NAD+ 6-oxidoreductase (rxn00298_c), EC 1.1.1.136
   H2O + 2 NAD + UDP-N-acetylglucosamine <-> UDP-N-acetyl-D-glucosaminouronate + 2 NADH + 3 H+  (cytosol)
   Genes: hsc:HVS_10085

14. Phosphoenolpyruvate:Udp-N-Acetyl-D-Glucosamine 1-Carboxyvinyl-Transferase (rxn00461_c), EC 2.5.1.7
   UDP-N-acetylglucosamine + Phosphoenolpyruvate -> UDP-N-acetylglucosamine enolpyruvate + Phosphate  (cytosol)
   Genes: orh:Ornrh_1408

15. UDP-N-acetyl-D-glucosamine 4-epimerase (rxn00295_c), EC 5.1.3.2, 5.1.3.7
   UDP-N-acetylglucosamine <-> UDP-N-acetyl-D-galactosamine  (cytosol)
   Genes: capq:CGC52_04635

16. rxn04703 (rxn04703_c), EC 1.1.1.-
   H2O + 2 NAD + UDP-N-acetyl-D-galactosamine <-> UDP-N-acetyl-D-galactosaminuronic acid + 2 NADH + 3 H+  (cytosol)
   Genes: rar:RIA_1493